Organism: Carica papaya
Source: MapMan bin assignment (PLAZA 5.0)

Genes assigned to this bin (1):
- Cpa.g.sc45.25

MapMan bin: Cell cycle organisation > DNA replication > endoreduplication > somatic DNA topoisomerase VI complex > subunit TOP6A
Identifier: 13.2.6.1.1
Parent bin: Cell cycle organisation > DNA replication > endoreduplication > somatic DNA topoisomerase VI complex
